Osmoregulated periplasmic glucan (OPG) biosynthesis in Pseudomonas berkeleyensis

Class: Glycan metabolism. Proteins placed by automatic annotation (unreviewed entries).

Other members. Genes: mdoH (HS968_18325, A0A7G5DJQ0), opgG (HS968_18330, A0A7G5DWF6)
